Biotin biosynthesis in Moraxella pluranimalium

Class: Cofactor biosynthesis. Proteins placed by automatic annotation (unreviewed entries).

Sub-pathway: 7,8-diaminononanoate from 8-amino-7-oxononanoate (SAM route)
Step 1 of 1: adenosylmethionine--8-amino-7-oxononanoate transaminase (EC 2.6.1.62). Genes: bioA (B0680_08645, A0A1T0CL16)
  (8S)-8-amino-7-oxononanoate + S-adenosyl-L-methionine = S-adenosyl-4-methylsulfanyl-2-oxobutanoate + (7R,8S)-7,8-diammoniononanoate [RHEA:16861]

Sub-pathway: biotin from 7,8-diaminononanoate
Step 1 of 2: dethiobiotin synthase (EC 6.3.3.3). Genes: bioD (B0680_08630, A0A1T0CL47)
  (7R,8S)-7,8-diammoniononanoate + CO2 + ATP = (4R,5S)-dethiobiotin + ADP + phosphate + 3 H(+) [RHEA:15805]
  (7R,8S)-8-amino-7-(carboxyamino)nonanoate + ATP = (4R,5S)-dethiobiotin + ADP + phosphate + H(+) [RHEA:63684]
Step 2 of 2: biotin synthase (EC 2.8.1.6). Genes: bioB (B0680_07170, A0A1T0CM70)
  (4R,5S)-dethiobiotin + (sulfur carrier)-SH + 2 reduced [2Fe-2S]-[ferredoxin] + 2 S-adenosyl-L-methionine = (sulfur carrier)-H + biotin + 2 5'-deoxyadenosine + 2 L-methionine + 2 oxidized [2Fe-2S]-[ferredoxin] [RHEA:22060]

Not placed at a step:
Member: malonyl-[acyl-carrier protein] O-methyltransferase (EC 2.1.1.197). Genes: bioC (B0680_08635, A0A1T0CL40)
  malonyl-[ACP] + S-adenosyl-L-methionine = malonyl-[ACP] methyl ester + S-adenosyl-L-homocysteine [RHEA:17105]
